Protein processing in endoplasmic reticulum - Aminipila luticellarii
KEGG pathway amij04141
Organism: Aminipila luticellarii (Prokaryotes > Bacteria > Clostridia > Aminipila)
The steps and any description are KEGG's general ones. This genome's genes are matched to them by orthology.
Class: Genetic Information Processing > Folding, sorting and degradation

The endoplasmic reticulum (ER) is a subcellular organelle where proteins are folded with the help of lumenal chaperones. Newly synthesized peptides enter the ER via the sec61 pore and are glycosylated. Correctly folded proteins are packaged into transport vesicles that shuttle them to the Golgi complex. Misfolded proteins are retained within the ER lumen in complex with molecular chaperones. Proteins that are terminally misfolded bind to BiP and are directed toward degradation through the proteasome in a process called ER-associated degradation (ERAD). Accumulation of misfolded proteins in the ER causes ER stress and activates a signaling pathway called the unfolded protein response (UPR). In certain severe situations, however, the protective mechanisms activated by the UPR are not sufficient to restore normal ER function and cells die by apoptosis.

## Genes
- EQM06_03860: hypothetical protein [K04079]
- htpG (EQM06_10450): molecular chaperone HtpG [K04079]
- htpG (EQM06_12650): molecular chaperone HtpG [K04079]
- EQM06_02780: Hsp20/alpha crystallin family protein [K13993]
